One subsystem of EMBL GEMs Cellulomonas fimi ATCC 484, a genome-scale metabolic model of Cellulomonas fimi ATCC 484: 21 reactions and 21 genes.
The model file names no subsystems; reactions are grouped by the subsystem or pathway that their identifiers have in BiGG, VMH, KEGG or MetaCyc, so a group may be only a fragment of its pathway.

1. 3-deoxy-D-arabino-heptulosonate 7-phosphate synthetase, EC 2.5.1.54
   D-Erythrose 4-phosphate + H2O + Phosphoenolpyruvate => 2-Dehydro-3-deoxy-D-arabino-heptonate 7-phosphate + Phosphate  (cytosol)
   Genes: WP_013771324.1

2. 3-dehydroquinate synthase, EC 4.2.3.4
   2-Dehydro-3-deoxy-D-arabino-heptonate 7-phosphate => 3-Dehydroquinate + Phosphate  (cytosol)
   Genes: WP_013771147.1

3. 3-dehydroquinate dehydratase, irreversible, EC 4.2.1.10
   3-Dehydroquinate => 3-Dehydroshikimate + H2O  (cytosol)
   Genes: WP_013771146.1

4. Shikimate dehydrogenase, EC 1.1.1.282
   3-Dehydroshikimate + H+ + NADPH <=> NADP+ + Shikimate  (cytosol)
   Genes: WP_013771164.1

5. Shikimate kinase, EC 2.7.1.71
   ATP + Shikimate => ADP + H+ + Shikimate 5-phosphate  (cytosol)
   Genes: WP_013771148.1

6. 3-phosphoshikimate 1-carboxyvinyltransferase, EC 2.5.1.19
   Phosphoenolpyruvate + Shikimate 5-phosphate <=> 5-O-(1-Carboxyvinyl)-3-phosphoshikimate + Phosphate  (cytosol)
   Genes: WP_013771037.1 or WP_013771816.1

7. Chorismate synthase, EC 4.2.3.5
   5-O-(1-Carboxyvinyl)-3-phosphoshikimate => Chorismate + Phosphate  (cytosol)
   Genes: WP_013771149.1

8. Anthranilate synthase, EC 4.1.3.27
   Chorismate + L-Glutamine => Anthranilate + L-Glutamate + H+ + Pyruvate  (cytosol)
   Genes: WP_013770957.1

9. Anthranilate phosphoribosyltransferase, EC 2.4.2.18
   Anthranilate + 5-Phospho-alpha-D-ribose 1-diphosphate => Diphosphate + N-(5-Phospho-D-ribosyl)anthranilate  (cytosol)
   Genes: WP_013771334.1

10. Phosphoribosylanthranilate isomerase (irreversible), EC 5.3.1.24
   N-(5-Phospho-D-ribosyl)anthranilate => 1-(2-Carboxyphenylamino)-1-deoxy-D-ribulose 5-phosphate  (cytosol)
   Genes: WP_013770794.1

11. Indole-3-glycerol-phosphate synthase, EC 4.1.1.48
   1-(2-Carboxyphenylamino)-1-deoxy-D-ribulose 5-phosphate + H+ => C'-(3-Indolyl)-glycerol 3-phosphate + CO2 + H2O  (cytosol)
   Genes: WP_013770963.1

12. Tryptophan synthase (indoleglycerol phosphate), EC 4.2.1.20
   C'-(3-Indolyl)-glycerol 3-phosphate + L-Serine => Glyceraldehyde 3-phosphate + H2O + L-Tryptophan  (cytosol)
   Genes: WP_013770964.1 and WP_013770965.1

13. Tryptophanase (L-tryptophan), EC 4.1.99.1
   H2O + L-Tryptophan <=> Indole + Ammonium + Pyruvate  (cytosol)

14. Tryptophan synthase (indole), EC 4.2.1.20
   Indole + L-Serine => H2O + L-Tryptophan  (cytosol)
   Genes: WP_013770816.1 or (WP_013770964.1 and WP_013770965.1)

15. Tryptophan synthase (indoleglycerol phosphate), EC 4.2.1.20
   C'-(3-Indolyl)-glycerol 3-phosphate => Glyceraldehyde 3-phosphate + Indole  (cytosol)
   Genes: WP_013770964.1 and WP_013770965.1

16. Phenylalanine transaminase, EC 2.6.1.9
   2-Oxoglutarate + L-Phenylalanine <=> L-Glutamate + Phenylpyruvate  (cytosol)
   Genes: WP_013770146.1 or WP_013771190.1 or WP_013772041.1 or WP_013772928.1

17. Tyrosine transaminase, EC 2.6.1.1, 2.6.1.5, 2.6.1.57
   2-Oxoglutarate + L-Tyrosine <=> 3-(4-Hydroxyphenyl)pyruvate + L-Glutamate  (cytosol)
   Genes: WP_013770146.1 or WP_013771190.1 or WP_013772041.1

18. Indolepyruvate ferredoxin oxidoreductase (phenylpyvurate)
   CoA + Phenylpyruvate + Ferredoxin (oxidized form 4:2) <=> CO2 + H+ + Phenylacetyl-CoA + Ferredoxin (reduced form 4:2)  (cytosol)

19. Chorismate mutase, EC 5.4.99.5
   Chorismate => Prephenate  (cytosol)
   Genes: WP_013770598.1

20. Prephenate dehydrogenase, EC 1.3.1.12
   NAD+ + Prephenate => 3-(4-Hydroxyphenyl)pyruvate + CO2 + NADH  (cytosol)
   Genes: WP_013770598.1 or WP_013771037.1

21. Prephenate dehydratase, EC 4.2.1.91
   H+ + Prephenate => CO2 + H2O + Phenylpyruvate  (cytosol)
   Genes: WP_013772737.1

Subsystem: Tyrosine, Tryptophan, and Phenylalanine Metabolism